Organism: Capsella grandiflora
Source: CgrandifloraCyc enzyme list, placed on PMN pathways by enzyme name (computationally predicted pathway/genome database)

Reaction steps:
1. violaxanthin => trans-neoxanthin (EC 5.3.99.9)
   enzyme: neoxanthin synthase, encoded by Cagra.3694s0004
2. trans-neoxanthin => 9'-cis-neoxanthin (EC 5.2.1)
   no enzyme is linked to this step in the database
3. 9'-cis-neoxanthin + dioxygen => 2-cis,4-trans-xanthoxin + (3S,5R,6R)-3,5-dihydroxy-6,7-didehydro-5,6-dihydro-12'-apo-β-caroten-12'-al (EC 1.13.11.51)
   enzyme: 9-cis-epoxycarotenoid dioxygenase, encoded by Cagra.11598s0009, Cagra.1595s0035, Cagra.0096s0001, Cagra.0026s0034, Cagra.1582s0029, Cagra.5647s0005
4. 2-cis,4-trans-xanthoxin + NAD+ => (+)-cis-abscisic aldehyde + NADH + H+ (EC 1.1.1.288)
   enzyme: xanthoxin dehydrogenase, encoded by Cagra.3651s0010, Cagra.1841s0007, Cagra.0993s0121, Cagra.1043s0041
5. (+)-cis-abscisic aldehyde + H2O + dioxygen => H+ + 2-cis-abscisate + hydrogen peroxide (EC 1.2.3.14)
   no enzyme is linked to this step in the database

Genes (11): Cagra.3694s0004, Cagra.11598s0009, Cagra.1595s0035, Cagra.0096s0001, Cagra.0026s0034, Cagra.1582s0029, Cagra.5647s0005, Cagra.3651s0010, Cagra.1841s0007, Cagra.0993s0121, Cagra.1043s0041

This is the pathway abscisic acid biosynthesis

Identifier: PWY-695
Synonyms: ABA synthesis
Pathway class: Abscisic Acid Biosynthesis
Linked pathways: 2-cis-abscisate -> abscisic acid degradation to phaseic acid -> abscisic acid degradation by glucosylation
Expected taxonomic range: Embryophyta
Evidence in the reference record: experimental
References: PMID 15862093, 12692318

Summary (from the reference record of this pathway):
Abscisic acid was initially thought to induce abscission of leaves. Now, however, abscission is known to be regulated by ethylene. Accumulation of ABA during seed development has been associated with maturation of the seed, development of desiccation tolerance and suppression of vivipary. Rapid increases of ABA has also been linked to water stress-induced closure of stomata. (Buchanan et al, Biochemistry and Molecular Biology of Plants).
